Organism: Mus musculus (translated from human by orthology)
Evidence: text mining, prediction, high-throughput screens or automatic expansion of pathway diagrams; not curated as such by hand

Text-mined or predicted regulation:
1. Ncoa3 induces transcription of [this gene product] [ExTRI; PMID 17169389]
2. Transcription factors without a cited paper, each regulates transcription of [this gene product]: Atf1 [JASPAR, ReMap, DoRothEA confidence C]; Ctcf, Egr1, Ets1, Foxp1, Hnf4a [PAZAR, DoRothEA confidence D]; Etv1, Six5, Sp4, Srf, Tgif2, Zbtb11 [ReMap, DoRothEA confidence D]; Max [ENCODE-proximal]; Myc [ENCODE-proximal, RegNetwork, TRED, DoRothEA confidence D]

Target: Psme3
Identifier: P61290
Protein name: Proteasome activator complex subunit 3